Glutathione metabolism in Flavobacterium franklandianum

Class: Sulfur metabolism. Proteins placed by automatic annotation (unreviewed entries).

Member: glutathione gamma-glutamate hydrolase (EC 3.4.19.13); gamma-glutamyltransferase (EC 2.3.2.2). Genes: ggt (FNW17_13820, A0A553C7C4)
  glutathione + H2O = L-cysteinylglycine + L-glutamate [RHEA:28807]
  an S-substituted glutathione + H2O = an S-substituted L-cysteinylglycine + L-glutamate [RHEA:59468]
  an N-terminal (5-L-glutamyl)-[peptide] + an alpha-amino acid = 5-L-glutamyl amino acid + an N-terminal L-alpha-aminoacyl-[peptide] [RHEA:23904]
